Pathway: RNA polymerase - Styela clava (leathery sea squirt)
KEGG pathway sclv03020
Organism: Styela clava (leathery sea squirt) (Eukaryotes > Animals > other Chordates > Tunicates)
The steps and any description are KEGG's general ones. This genome's genes are matched to them by orthology.
Class: Genetic Information Processing > Transcription

Genes:
  120331271: DNA-directed RNA polymerase II subunit RPB2 [K03010; EC 2.7.7.6]
  120327714: DNA-directed RNA polymerase II subunit RPB1-like [K03006; EC 2.7.7.6]
  120341058: DNA-directed RNA polymerase II subunit RPB3-like [K03011]
  120325825: DNA-directed RNA polymerase II subunit RPB11-a [K03008]
  120340570: DNA-directed RNA polymerase II subunit RPB4-like [K03012]
  120336187: DNA-directed RNA polymerase II subunit RPB7 [K03015]
  120338757: DNA-directed RNA polymerase II subunit RPB9-like [K03017]
  120342056: DNA-directed RNA polymerase II subunit GRINL1A-like [K21987]
  120331050: DNA-directed RNA polymerase III subunit RPC2-like [K03021; EC 2.7.7.6]
  120327664: DNA-directed RNA polymerase III subunit RPC1-like [K03018; EC 2.7.7.6]
  120330421: DNA-directed RNA polymerases I and III subunit RPAC2-like [K03020]
  120341198: DNA-directed RNA polymerases I and III subunit RPAC1-like [K03027]
  120342722: DNA-directed RNA polymerase III subunit RPC3-like [K03023]
  120331741: DNA-directed RNA polymerase III subunit RPC4-like [K03026]
  120347305: DNA-directed RNA polymerase III subunit RPC5-like [K14721]
  120335279: DNA-directed RNA polymerase III subunit RPC6-like [K03025]
  120340834: DNA-directed RNA polymerase III subunit RPC7-like [K03024]
  120331772: DNA-directed RNA polymerase III subunit RPC9-like [K25304]
  120337506: DNA-directed RNA polymerase III subunit RPC10-like [K03019]
  120329633: DNA-directed RNA polymerase I subunit RPA2-like [K03002; EC 2.7.7.6]
  120344288: DNA-directed RNA polymerase I subunit RPA1-like [K02999; EC 2.7.7.6]
  120327920: DNA-directed RNA polymerase I subunit RPA12-like [K03000]
  120339415: DNA-directed RNA polymerase I subunit RPA49-like [K03005]
  120339748: DNA-directed RNA polymerase I subunit RPA49-like isoform X1 [K03005]
  120338261: DNA-directed RNA polymerases I, II, and III subunit RPABC1 [K03013]
  120340863: DNA-directed RNA polymerases I, II, and III subunit RPABC2-like [K03014]
  120331659: DNA-directed RNA polymerases I, II, and III subunit RPABC3-like [K03016]
  120331514: DNA-directed RNA polymerases I, II, and III subunit RPABC4-like [K03009]
  120331515: DNA-directed RNA polymerases I, II, and III subunit RPABC4-like [K03009]
